Organism: Ancylomarina euxina. Proteins placed by automatic annotation (unreviewed entries).

Sub-pathway: CTP from cytidine
Step 1 of 3: uridine/cytidine kinase (EC 2.7.1.48). Genes: udk (DWB61_14785, A0A425XY19)
  uridine + ATP = UMP + ADP + H(+) [RHEA:16825]
  cytidine + ATP = CMP + ADP + H(+) [RHEA:24674]

Pathway: CTP biosynthesis via salvage pathway (pyrimidine metabolism) in Ancylomarina euxina.
